# Polyketide sugar unit biosynthesis - Parasalinivibrio latis
KEGG pathway plas00523
Organism: Parasalinivibrio latis (Prokaryotes > Bacteria > other Gammaproteobacteria > Parasalinivibrio)
Derived from the reference map by orthology, which does not show that the pathway is active here.
Only part of this genome's gene assignments is listed here.
Class: Metabolism > Metabolism of terpenoids and polyketides

[dTDP-L-Rha biosynthesis, Glc-1P => dTDP-L-Rha (module M00793, complete in this genome)]
(1) D-Glucose 1-phosphate => dTDP-glucose. Reaction R02328.
(2) dTDP-glucose => dTDP-4-oxo-6-deoxy-D-glucose. dTDP-glucose <=> dTDP-4-oxo-6-deoxy-D-glucose + H2O (R06513, EC 4.2.1.46). Catalysed by dTDP-glucose 4,6-dehydratase: rfbB (NF212_12630).
(3) dTDP-4-oxo-6-deoxy-D-glucose => dTDP-4-dehydro-beta-L-rhamnose. Reaction R06514.
(4) dTDP-4-dehydro-beta-L-rhamnose => dTDP-L-rhamnose. dTDP-L-rhamnose + NADP+ <=> dTDP-4-dehydro-beta-L-rhamnose + NADPH + H+ (R02777, EC 1.1.1.133). Catalysed by dTDP-4-dehydrorhamnose reductase: rfbD (NF212_12620).

[Modules complete in this genome]
* dTDP-L-Rha biosynthesis, Glc-1P => dTDP-L-Rha (M00793)
